Organism: Fragaria vesca
Source: MapMan bin assignment (PLAZA 5.0)

Genes assigned to this bin (1):
- FvH4_c3g00021

MapMan bin: Photosynthesis > photophosphorylation > chlororespiration > NADH dehydrogenase-like (NDH) complex > membrane subcomplex M > component NdhF
Identifier: 1.1.8.1.1.6
Parent bin: Photosynthesis > photophosphorylation > chlororespiration > NADH dehydrogenase-like (NDH) complex > membrane subcomplex M
